alpha-Linolenic acid metabolism - Phenylobacterium montanum
KEGG pathway caul00592
Organism: Phenylobacterium montanum (Prokaryotes > Bacteria > Alphaproteobacteria > Phenylobacterium)
Genes are placed on KEGG's reference pathway by orthology. The organism may not use every step.
Class: Metabolism > Lipid metabolism

Reactions
* 3-Oxo-OPC8-CoA => OPC6-CoA. OPC6-CoA + Acetyl-CoA <=> CoA + 3-Oxo-OPC8-CoA (R07891, EC 2.3.1.16). Catalysed by acetyl-CoA acyltransferase: KCG34_06155, KCG34_09475, KCG34_21635.
* 3-Oxo-OPC6-CoA => OPC4-CoA. OPC4-CoA + Acetyl-CoA <=> CoA + 3-Oxo-OPC6-CoA (R07895, EC 2.3.1.16). Catalysed by acetyl-CoA acyltransferase: KCG34_06155, KCG34_09475, KCG34_21635.
* 3-Oxo-OPC4-CoA => (+)-7-Isojasmonic acid CoA. (+)-7-Isojasmonic acid CoA + Acetyl-CoA <=> CoA + 3-Oxo-OPC4-CoA (R07899, EC 2.3.1.16). Catalysed by acetyl-CoA acyltransferase: KCG34_06155, KCG34_09475, KCG34_21635.
